Pentose phosphate pathway in Zunongwangia profunda SM-A87

Class: Carbohydrate degradation. Proteins placed by automatic annotation (unreviewed entries).

Sub-pathway: D-glyceraldehyde 3-phosphate and beta-D-fructose 6-phosphate from D-ribose 5-phosphate and D-xylulose 5-phosphate (non-oxidative stage)
Step 2 of 3: transaldolase (EC 2.2.1.2). Genes: tal (ZPR_1227, D5BJA0)
  D-sedoheptulose 7-phosphate + D-glyceraldehyde 3-phosphate = D-erythrose 4-phosphate + beta-D-fructose 6-phosphate [RHEA:17053]

Sub-pathway: D-ribulose 5-phosphate from D-glucose 6-phosphate (oxidative stage)
Step 1 of 3: glucose-6-phosphate dehydrogenase (NADP(+)) (EC 1.1.1.49); glucose-6-phosphate dehydrogenase [NAD(P)(+)] (EC 1.1.1.363). Genes: zwf (ZPR_2642, D5BF67)
  D-glucose 6-phosphate + NADP(+) = 6-phospho-D-glucono-1,5-lactone + NADPH + H(+) [RHEA:15841]
Step 2 of 3: 6-phosphogluconolactonase (EC 3.1.1.31). Genes: pgl (ZPR_2643, D5BF68)
  6-phospho-D-glucono-1,5-lactone + H2O = 6-phospho-D-gluconate + H(+) [RHEA:12556]
Step 3 of 3: phosphogluconate dehydrogenase (NADP(+)-dependent, decarboxylating) (EC 1.1.1.44). Genes: ZPR_2641 (D5BF66)
  6-phospho-D-gluconate + NADP(+) = D-ribulose 5-phosphate + CO2 + NADPH [RHEA:10116]
